Mycobacteroides abscessus JHN_AB_0006_3

Carbohydrate-active enzymes of this genome, by CAZy family (locus or protein name [GenBank protein]).
Taxonomy ID: 36809
Lineage: cellular organisms; Bacteria; Bacillati; Actinomycetota; Actinomycetes; Mycobacteriales; Mycobacteriaceae; Mycobacteroides
Glycoside Hydrolases (GH) in 28 proteins; GlycosylTransferases (GT) in 46 proteins; Carbohydrate Esterases (CE) in 18 proteins; Carbohydrate-Binding Modules (CBM) in 5 proteins

GH3
  E3G69_004363 [QOF45305.1]
GH5
  E3G69_000287 [QOF41272.1]
GH6
  E3G69_004664 [QOF45606.1]
GH13
  E3G69_001580 [QOF42545.1]
  E3G69_001449 [QOF42418.1]
GH15
  E3G69_001657 [QOF42620.1]
  E3G69_000554 [QOF41537.1]
GH16
  E3G69_001767 [QOF42727.1]
  E3G69_004627 [QOF45569.1]
GH19
  E3G69_003175 [QOF44126.1]
GH25
  E3G69_002437 [QOF43393.1]
GH27
  E3G69_004215 (fragment) [QOF45158.1]
GH38
  E3G69_004134 [QOF45077.1]
GH57
  E3G69_003267 (fragment) [QOF44216.1]
GH63
  E3G69_004718 [QOF45660.1]
GH76
  E3G69_004164 [QOF45107.1]
GH183
  E3G69_003366 [QOF44314.1]
  E3G69_000351 [QOF41336.1]
GH184
  E3G69_000382 [QOF41367.1]
GHnc
  E3G69_001614 [QOF42577.1]
  E3G69_003985 [QOF44928.1]
  E3G69_001135 [QOF42109.1]
  E3G69_001330 [QOF42303.1]
  E3G69_001491 [QOF42459.1]
  E3G69_004668 [QOF45610.1]
  E3G69_004686 [QOF45628.1]
GT1
  E3G69_004584 [QOF45526.1]
  E3G69_004011 [QOF44954.1]
  E3G69_004575 [QOF45517.1]
  E3G69_004583 [QOF45525.1]
  E3G69_004014 [QOF44957.1]
  E3G69_004019 [QOF44962.1]
  E3G69_002951 [QOF43902.1]
GT2
  E3G69_000478 [QOF41461.1]
  E3G69_000175 [QOF41165.1]
  E3G69_002079 [QOF43037.1]
  E3G69_003502 [QOF44449.1]
  E3G69_000207 [QOF41197.1]
  E3G69_001522 [QOF42489.1]
  E3G69_001524 [QOF42491.1]
  E3G69_003727 [QOF44674.1]
  E3G69_000899 [QOF41876.1]
GT4
  E3G69_002054 [QOF43012.1]
  E3G69_001318 [QOF42291.1]
  E3G69_004378 [QOF45320.1]
  E3G69_003268 [QOF44217.1]
  E3G69_000990 [QOF41967.1]
  E3G69_000985 [QOF41962.1]
  E3G69_003837 [QOF44780.1]
  E3G69_001915 [QOF42874.1]
  E3G69_002744 [QOF43699.1]
  E3G69_000989 [QOF41966.1]
  E3G69_003964 [QOF44907.1]
GT20
  E3G69_004051 [QOF44994.1]
GT28
  E3G69_001945 [QOF42904.1]
GT35
  E3G69_001781 [QOF42741.1]
  E3G69_001450 [QOF42419.1]
GT39
  E3G69_001093 [QOF42068.1]
GT51
  E3G69_004699 [QOF45641.1]
  E3G69_000414 [QOF41398.1]
GT53
  E3G69_000190 [QOF41180.1]
  E3G69_000189 [QOF41179.1]
  E3G69_000193 [QOF41183.1]
GT81
  E3G69_001313 [QOF42286.1]
GT85
  E3G69_000194 [QOF41184.1]
GT87
  E3G69_000266 [QOF41252.1]
  E3G69_001924 [QOF42883.1]
  E3G69_001272 [QOF42245.1]
  E3G69_000104 [QOF41094.1]
GT89
  E3G69_000178 [QOF41168.1]
GT119
  E3G69_001944 [QOF42903.1]
  E3G69_000036 [QOF41028.1]
CE1
  E3G69_001594 (fragment) [QOF42559.1]
  E3G69_000180 [QOF41170.1]
  E3G69_000181 [QOF41171.1]
  E3G69_001388 [QOF42361.1]
  E3G69_001595 (fragment) [QOF42560.1]
  E3G69_000179 [QOF41169.1]
CE4
  E3G69_002806 [QOF43757.1]
  E3G69_001210 [QOF42183.1]
CE5
  E3G69_003158 [QOF44109.1]
  E3G69_003658 [QOF44605.1]
  E3G69_004310 [QOF45252.1]
  E3G69_003661 [QOF44608.1]
  E3G69_003706 [QOF44653.1]
  E3G69_003660 [QOF44607.1]
CE9
  E3G69_000368 [QOF41353.1]
CE14
  E3G69_003922 [QOF44865.1]
  E3G69_001283 [QOF42256.1]
  E3G69_001174 [QOF42147.1]
CBM2
  E3G69_002393 [QOF43349.1]
CBM48+GH13
  E3G69_002545 [QOF43500.1]
  E3G69_001448 [QOF42417.1]
CBM50
  E3G69_002218 [QOF43175.1]
CBM50+CBM50+CBM50
  E3G69_004691 [QOF45633.1]